Fatty acid beta-oxidation in Paenibacillus glacialis

Class: Lipid metabolism. Proteins placed by automatic annotation (unreviewed entries).

Member: 3-hydroxyacyl-CoA dehydrogenase (EC 1.1.1.35). Genes: PGLA_24440 (A0A168DBI1)
  a (3S)-3-hydroxyacyl-CoA + NAD(+) = a 3-oxoacyl-CoA + NADH + H(+) [RHEA:22432]
